Organism: Thiocystis violascens DSM 198. Proteins placed by automatic annotation (unreviewed entries).

Sub-pathway: CO(2) and NH(3) from urea (urease route)
Step 1 of 1: urease (EC 3.5.1.5). Genes: ureC (Thivi_2083, I3YAL8), ureB (Thivi_2084, I3YAL9), ureA (Thivi_2085, I3YAM0)
  urea + 2 H2O + H(+) = hydrogencarbonate + 2 NH4(+) [RHEA:20557]

Pathway: urea degradation (nitrogen metabolism) in Thiocystis violascens DSM 198.
